# Galactose metabolism - Halovivax ruber
KEGG pathway hru00052
Organism: Halovivax ruber (Prokaryotes > Archaea > Methanobacteriota > Halovivax)
Genes are placed on KEGG's reference pathway by orthology. The organism may not use every step.
Class: Metabolism > Carbohydrate metabolism

Reactions
* UDP-alpha-D-galactose <=> UDP-glucose. UDP-glucose <=> UDP-alpha-D-galactose (R00291, EC 5.1.3.2). Catalysed by UDP-glucose 4-epimerase: Halru_2666, Halru_2747, Halru_2863, Halru_1024, Halru_1671.
* D-Galactonate => 2-Dehydro-3-deoxy-D-galactonate. D-Galactonate <=> 2-Dehydro-3-deoxy-D-galactonate + H2O (R03033, EC 4.2.1.140). Catalysed by gluconate/galactonate dehydratase: Halru_1854.
* alpha-D-Glucose <=> alpha-D-Glucose 6-phosphate. ATP + alpha-D-Glucose <=> ADP + alpha-D-Glucose 6-phosphate (R01786, EC 2.7.1.2). Catalysed by glucokinase: Halru_2423.
* D-Glucose 1-phosphate <=> alpha-D-Glucose 6-phosphate (R00959, EC 5.4.2.2). Catalysed by phosphomannomutase / phosphoglucomutase: Halru_3163.
